# Valine, leucine and isoleucine degradation - Mycoplasmopsis columbina
KEGG pathway mcom00280
Organism: Mycoplasmopsis columbina (Prokaryotes > Bacteria > Mycoplasmatota > Mycoplasmopsis)
The steps and any description are KEGG's general ones. This genome's genes are matched to them by orthology.
Only part of this genome's gene assignments is listed here.
Class: Metabolism > Amino acid metabolism

Reactions
Enzyme N6-(dihydrolipoyl)lysine => Enzyme N6-(lipoyl)lysine. Enzyme N6-(dihydrolipoyl)lysine + NAD+ <=> Enzyme N6-(lipoyl)lysine + NADH + H+ (R07618, EC 1.8.1.4). Catalysed by dihydrolipoyl dehydrogenase: pdhD (NCTC10178_00487).
(S)-Methylmalonate semialdehyde => Methylmalonate. (S)-Methylmalonate semialdehyde + NAD+ + H2O <=> Methylmalonate + NADH + H+ (R03869, EC 1.2.1.3). Catalysed by aldehyde dehydrogenase (NAD+): calB (NCTC10178_00349).
